Protein modification > glycosylation > N-linked glycosylation > DPMS dolichol-phosphate-mannose synthase complex > membrane-anchor component DPMS2
Sequoiadendron giganteum, MapMan bin assignment (PLAZA 5.0)

Identifier: 18.1.1.2.2
Parent bin: Protein modification > glycosylation > N-linked glycosylation > DPMS dolichol-phosphate-mannose synthase complex

Genes assigned to this bin (2):
- SEGI_36022
- SEGI_14802
